NADH dehydrogenase in Pacificitalea manganoxidans DY25

Genome GCF_002504165.1 (Alphaproteobacteria); 15 of 15 orthologous groups present.

- NuoB, NADH:ubiquinone oxidoreductase 20 kD subunit (chain B) or related Fe-S oxidoreductase (COG0377; EC 7.1.1.2): CBW24_RS06560 (WP_088661954.1, 177 aa)
  a ubiquinone + NADH + 5 H(+)(in) = a ubiquinol + NAD(+) + 4 H(+)(out)
- NuoD, NADH:ubiquinone oxidoreductase 49 kD subunit (chain D) (COG0649; EC 7.1.1.2): CBW24_RS06575 (WP_198405257.1, 403 aa)
  a ubiquinone + NADH + 5 H(+)(in) = a ubiquinol + NAD(+) + 4 H(+)(out)
- NuoK, NADH:ubiquinone oxidoreductase subunit 11 or 4L (chain K) (COG0713; EC 7.1.1.2): CBW24_RS06630 (WP_088661943.1, 101 aa)
  a ubiquinone + NADH + 5 H(+)(in) = a ubiquinol + NAD(+) + 4 H(+)(out)
- NuoA, NADH:ubiquinone oxidoreductase subunit 3 (chain A) (COG0838; EC 7.1.1.2): CBW24_RS06555 (WP_088661955.1, 121 aa)
  a ubiquinone + NADH + 5 H(+)(in) = a ubiquinol + NAD(+) + 4 H(+)(out)
- NuoJ, NADH:ubiquinone oxidoreductase subunit 6 (chain J) (COG0839; EC 7.1.1.2): CBW24_RS06625 (WP_088661944.1, 204 aa)
  a ubiquinone + NADH + 5 H(+)(in) = a ubiquinol + NAD(+) + 4 H(+)(out)
- NuoC, NADH:ubiquinone oxidoreductase 27 kD subunit (chain C) (COG0852; EC 7.1.1.2): CBW24_RS06565 (WP_088662259.1, 206 aa)
  a ubiquinone + NADH + 5 H(+)(in) = a ubiquinol + NAD(+) + 4 H(+)(out)
- NuoH, NADH:ubiquinone oxidoreductase subunit 1 (chain H) (COG1005; EC 7.1.1.2): CBW24_RS06610 (WP_088661947.1, 345 aa)
  a ubiquinone + NADH + 5 H(+)(in) = a ubiquinol + NAD(+) + 4 H(+)(out)
- NuoN, NADH:ubiquinone oxidoreductase subunit 2 (chain N) (COG1007; EC 7.1.1.2): CBW24_RS06645 (WP_097373069.1, 479 aa)
  a ubiquinone + NADH + 5 H(+)(in) = a ubiquinol + NAD(+) + 4 H(+)(out)
- NuoM, NADH:ubiquinone oxidoreductase subunit 4 (chain M) (COG1008; EC 7.1.1.2): CBW24_RS06640 (WP_088661941.1, 519 aa)
  a ubiquinone + NADH + 5 H(+)(in) = a ubiquinol + NAD(+) + 4 H(+)(out)
- NuoL, Membrane H+-translocase/NADH:ubiquinone oxidoreductase subunit 5 (chain L)/Multisubunit Na+/H+ antiporter, MnhA subunit (COG1009; EC 7.1.1.2): CBW24_RS04120 (WP_097372764.1, 958 aa), CBW24_RS06635 (WP_097373068.1, 745 aa)
  a ubiquinone + NADH + 5 H(+)(in) = a ubiquinol + NAD(+) + 4 H(+)(out)
- NuoG, NADH dehydrogenase/NADH:ubiquinone oxidoreductase 75 kD subunit (chain G) (COG1034; EC 7.1.1.2): CBW24_RS06600 (WP_097373067.1, 673 aa)
  a ubiquinone + NADH + 5 H(+)(in) = a ubiquinol + NAD(+) + 4 H(+)(out)
- NuoI, Formate hydrogenlyase subunit 6/NADH:ubiquinone oxidoreductase 23 kD subunit (chain I) (COG1143; EC 7.1.1.2): CBW24_RS06615 (WP_088661946.1, 164 aa)
  a ubiquinone + NADH + 5 H(+)(in) = a ubiquinol + NAD(+) + 4 H(+)(out)
- NuoF, NADH:ubiquinone oxidoreductase, NADH-binding 51 kD subunit (chain F) (COG1894; EC 7.1.1.2): CBW24_RS06590 (WP_088661950.1, 431 aa)
  a ubiquinone + NADH + 5 H(+)(in) = a ubiquinol + NAD(+) + 4 H(+)(out)
- NuoE, NADH:ubiquinone oxidoreductase 24 kD subunit (chain E) (COG1905; EC 7.1.1.2): CBW24_RS06580 (WP_097373065.1, 500 aa)
  a ubiquinone + NADH + 5 H(+)(in) = a ubiquinol + NAD(+) + 4 H(+)(out)
- NDUFA12, NADH:ubiquinone oxidoreductase NDUFA12 subunit (Leigh syndrome) (COG3761): CBW24_RS10085 (WP_097373510.1, 127 aa)
